A KEGG organism pathway
Organism: Candidatus Rhodoluna planktonica (Prokaryotes > Bacteria > Actinomycetota > Rhodoluna)
Derived from the reference map by orthology, which does not show that the pathway is active here.

[Reaction sequence 1 (genes listed for only part of it)]
1) L-Aspartate => 4-Phospho-L-aspartate. ATP + L-Aspartate <=> ADP + 4-Phospho-L-aspartate (R00480, EC 2.7.2.4). Catalysed by aspartate kinase: A4Z71_01280.
2) 4-Phospho-L-aspartate => L-Aspartate 4-semialdehyde. L-Aspartate 4-semialdehyde + Orthophosphate + NADP+ <=> 4-Phospho-L-aspartate + NADPH + H+ (R02291, EC 1.2.1.11). Catalysed by aspartate-semialdehyde dehydrogenase: A4Z71_01285.
3) L-Aspartate 4-semialdehyde <=> L-Homoserine. L-Homoserine + NAD+ <=> L-Aspartate 4-semialdehyde + NADH + H+ (R01773, EC 1.1.1.3). Catalysed by homoserine dehydrogenase: A4Z71_04835. Alternatively: L-Homoserine + NADP+ <=> L-Aspartate 4-semialdehyde + NADPH + H+ (R01775, EC 1.1.1.3). Catalysed by homoserine dehydrogenase: A4Z71_04835.
4) L-Homoserine <=> O-Succinyl-L-homoserine. Succinyl-CoA + L-Homoserine <=> CoA + O-Succinyl-L-homoserine (R01777, EC 2.3.1.46). Catalysed by homoserine O-acetyltransferase/O-succinyltransferase: A4Z71_02130.
5) O-Succinyl-L-homoserine => L-Cystathionine. O-Succinyl-L-homoserine + L-Cysteine <=> L-Cystathionine + Succinate (R03260, EC 2.5.1.48). Catalysed by cystathionine gamma-synthase: A4Z71_01030.
6) From the product of step 3: L-Homoserine => O-Phospho-L-homoserine. ATP + L-Homoserine <=> ADP + O-Phospho-L-homoserine (R01771, EC 2.7.1.39). Catalysed by homoserine kinase: A4Z71_04825.
7) O-Phospho-L-homoserine => L-Cystathionine. Reaction R13363. No gene is listed for this step.
8) L-Cystathionine => L-Homocysteine. Reaction R01286. No gene is listed for this step.
9) L-Homocysteine => L-Methionine. Reaction R00946 or R04405. No gene is listed for this step.

[Reaction sequence 2 (genes listed for only part of it)]
1) L-Methionine => S-Adenosyl-L-methionine. Orthophosphate + Diphosphate + S-Adenosyl-L-methionine <=> ATP + L-Methionine + H2O (R00177, EC 2.5.1.6). Catalysed by S-adenosylmethionine synthetase: A4Z71_03585.
2) S-Adenosyl-L-methionine => S-Adenosyl-L-homocysteine. Reaction R04858. No gene is listed for this step.
3) S-Adenosyl-L-homocysteine => L-Homocysteine. S-Adenosyl-L-homocysteine + H2O <=> Adenosine + L-Homocysteine (R00192, EC 3.13.2.1). Catalysed by adenosylhomocysteinase: A4Z71_05315.
4) L-Serine + L-Homocysteine => L-Cystathionine. L-Serine + L-Homocysteine <=> L-Cystathionine + H2O (R01290, EC 4.2.1.22). Catalysed by cystathionine beta-synthase: A4Z71_01025.

[Further reactions]
- Methanethiol => L-Methionine. O-Acetyl-L-homoserine + Methanethiol <=> L-Methionine + Acetate (R00651, EC 2.5.1.49). Catalysed by O-acetylhomoserine (thiol)-lyase: A4Z71_01470, A4Z71_02135.
- L-Homoserine => O-Acetyl-L-homoserine. Acetyl-CoA + L-Homoserine <=> CoA + O-Acetyl-L-homoserine (R01776, EC 2.3.1.31). Catalysed by homoserine O-acetyltransferase/O-succinyltransferase: A4Z71_02130.
- O-Acetyl-L-homoserine => L-Homocysteine. O-Acetyl-L-homoserine + Hydrogen sulfide <=> L-Homocysteine + Acetate (R01287, EC 2.5.1.49). Catalysed by O-acetylhomoserine (thiol)-lyase: A4Z71_01470, A4Z71_02135.
- O-Acetyl-L-homoserine => L-Homocysteine. O-Acetyl-L-homoserine + Thiosulfate + Thioredoxin + H+ <=> L-Homocysteine + Sulfite + Thioredoxin disulfide + Acetate (R02026). Catalysed by cystathionine gamma-synthase: A4Z71_01030; O-acetylhomoserine (thiol)-lyase: A4Z71_01470, A4Z71_02135.
- O-Acetyl-L-homoserine => L-Cystathionine. O-Acetyl-L-homoserine + L-Cysteine <=> L-Cystathionine + Acetate (R03217, EC 2.5.1.48). Catalysed by cystathionine gamma-synthase: A4Z71_01030.
- O-Succinyl-L-homoserine => 2-Oxobutanoate. O-Succinyl-L-homoserine + H2O <=> 2-Oxobutanoate + Succinate + Ammonia (R00999, EC 2.5.1.48). Catalysed by cystathionine gamma-synthase: A4Z71_01030.
- 2-Oxobutanoate <=> (S)-2-Aminobutanoate. (S)-2-Aminobutanoate + 2-Oxoglutarate <=> 2-Oxobutanoate + L-Glutamate (R10991, EC 2.6.1.42). Catalysed by branched-chain amino acid aminotransferase: A4Z71_05110.
- O-Succinyl-L-homoserine => L-Homocysteine. O-Succinyl-L-homoserine + Hydrogen sulfide <=> L-Homocysteine + Succinate (R01288, EC 2.5.1.48). Catalysed by cystathionine gamma-synthase: A4Z71_01030.
- 3-Sulfino-L-alanine => 3-Sulfinylpyruvate. 3-Sulfino-L-alanine + 2-Oxoglutarate <=> 3-Sulfinylpyruvate + L-Glutamate (R02619, EC 2.6.1.1). Catalysed by aspartate aminotransferase: A4Z71_00930.
- Mercaptopyruvate => 3-Mercaptolactate. 3-Mercaptolactate + NAD+ <=> Mercaptopyruvate + NADH + H+ (R03104, EC 1.1.1.27). Catalysed by L-lactate dehydrogenase: A4Z71_06325.
- Mercaptopyruvate => Pyruvate. Mercaptopyruvate + Thioredoxin <=> Hydrogen sulfide + Pyruvate + Thioredoxin disulfide (R03105, EC 2.8.1.2). Catalysed by thiosulfate/3-mercaptopyruvate sulfurtransferase: A4Z71_03355.
- L-Cysteine <=> Mercaptopyruvate. L-Cysteine + 2-Oxoglutarate <=> Mercaptopyruvate + Glutamate (R00896, EC 2.6.1.1). Catalysed by aspartate aminotransferase: A4Z71_00930.
- L-Cysteate <=> 3-Sulfopyruvate. L-Cysteate + 2-Oxoglutarate <=> 3-Sulfopyruvate + L-Glutamate (R02433, EC 2.6.1.1). Catalysed by aspartate aminotransferase: A4Z71_00930.
- O-Phospho-L-serine <=> 3-Phosphonooxypyruvate. O-Phospho-L-serine + 2-Oxoglutarate <=> 3-Phosphonooxypyruvate + L-Glutamate (R04173, EC 2.6.1.52). Catalysed by phosphoserine aminotransferase: A4Z71_01700.
- 3-Phosphonooxypyruvate <=> 3-Phospho-D-glycerate. 3-Phospho-D-glycerate + NAD+ <=> 3-Phosphonooxypyruvate + NADH + H+ (R01513, EC 1.1.1.95). Catalysed by D-3-phosphoglycerate dehydrogenase / 2-oxoglutarate reductase: A4Z71_05145.

The pathway described above: Cysteine and methionine metabolism - Candidatus Rhodoluna planktonica
KEGG pathway rpla00270
Class: Metabolism > Amino acid metabolism
